NAD(+) biosynthesis in Photobacterium lipolyticum

Class: Cofactor biosynthesis. Proteins placed by automatic annotation (unreviewed entries).

Sub-pathway: iminoaspartate from L-aspartate (oxidase route)
Step 1 of 1: L-aspartate oxidase (EC 1.4.3.16). Genes: C9I89_13050 (A0A2T3MXI6)
  L-aspartate + O2 = iminosuccinate + H2O2 [RHEA:25876]

Sub-pathway: nicotinate D-ribonucleotide from nicotinate
Step 1 of 1: nicotinate phosphoribosyltransferase (EC 6.3.4.21). Genes: C9I89_13315 (A0A2T3MWE2), pncB (C9I89_07240, A0A2T3N236)
  5-phospho-alpha-D-ribose 1-diphosphate + nicotinate + ATP + H2O = nicotinate beta-D-ribonucleotide + ADP + phosphate + diphosphate [RHEA:36163]

Sub-pathway: deamido-NAD(+) from nicotinate D-ribonucleotide
Step 1 of 1: nicotinate-nucleotide adenylyltransferase (EC 2.7.7.18). Genes: C9I89_08875 (A0A2T3MZD8)
  nicotinate beta-D-ribonucleotide + ATP + H(+) = deamido-NAD(+) + diphosphate [RHEA:22860]

Sub-pathway: NAD(+) from deamido-NAD(+) (ammonia route)
Step 1 of 1: NAD(+) synthase (EC 6.3.1.5). Genes: nadE (C9I89_08880, A0A2T3MZG4)
  deamido-NAD(+) + NH4(+) + ATP = AMP + diphosphate + NAD(+) + H(+) [RHEA:21188]

Sub-pathway: quinolinate from iminoaspartate
Step 1 of 1: quinolinate synthase (EC 2.5.1.72). Genes: nadA (C9I89_01470, A0A2T3N4Q3)
  iminosuccinate + dihydroxyacetone phosphate = quinolinate + phosphate + 2 H2O + H(+) [RHEA:25888]

Not placed at a step:
Other members. Genes: C9I89_12560 (A0A2T3MXX3)
